Organism: Acetohalobium arabaticum DSM 5501. Proteins placed by automatic annotation (unreviewed entries).

Other members. Genes: Acear_0882 (D9QPH5)

Pathway: L-methionine biosynthesis via salvage pathway (amino-acid biosynthesis) in Acetohalobium arabaticum DSM 5501.
